MapMan bin: Vesicle trafficking > ER export trafficking > vesicle tethering > TRAPP-I tethering complex > component TRAPPC5/TRS31
Species: Eragrostis curvula
Database: MapMan bin assignment (PLAZA 5.0)
Identifier: 22.1.3.1.5
Parent bin: Vesicle trafficking > ER export trafficking > vesicle tethering > TRAPP-I tethering complex

Genes assigned to this bin (1):
- EJB05_08133
